Solute transport > carrier-mediated transport > CPA superfamily > CPA-2 family > proton:monovalent cation antiporter (CHX)
Oryza sativa ssp. japonica, MapMan bin assignment (PLAZA 5.0)

Identifier: 24.2.8.2.1
Parent bin: Solute transport > carrier-mediated transport > CPA superfamily > CPA-2 family

Genes assigned to this bin (17):
LOC4327491, LOC4331269, LOC4337604, LOC4338277, LOC4338641, LOC4339137, LOC4344527, LOC4347753, LOC4349570, LOC4351361, LOC4352800, LOC9267291, LOC9268831, LOC9270824, LOC9272586, Os01g0969400, OsCHX06
